beta-Alanine metabolism - Drosophila erecta
KEGG pathway der00410
Organism: Drosophila erecta (Eukaryotes > Animals > Insects > Diptera)
Derived from the reference map by orthology, which does not show that the pathway is active here.
Class: Metabolism > Metabolism of other amino acids

[Malonate semialdehyde pathway, propanoyl-CoA => acetyl-CoA (module M00013, complete in this genome)]
(1) Propanoyl-CoA <=> Propenoyl-CoA. Electron-transferring flavoprotein + Propanoyl-CoA <=> Reduced electron-transferring flavoprotein + Propenoyl-CoA (R04432, EC 1.3.8.1). Catalysed by butyryl-CoA dehydrogenase: Arc42 (6553940), 6554098. Alternatively: Propanoyl-CoA + Oxygen <=> Propenoyl-CoA + Hydrogen peroxide (R12356, EC 1.3.3.6). Catalysed by acyl-CoA oxidase: Acox3 (6541467), 6549492, Acox57D-p (6547971), Acox57D-d (6547972), 6551554, ACOX1 (6546662).
(2) Propenoyl-CoA <=> 3-Hydroxypropionyl-CoA. 3-Hydroxypropionyl-CoA <=> Propenoyl-CoA + H2O (R03045, EC 4.2.1.17). Catalysed by enoyl-CoA hydratase: Echs1 (6549156); enoyl-CoA hydratase / long-chain 3-hydroxyacyl-CoA dehydrogenase: Mtpalpha (6541344).
(3) 3-Hydroxypropionyl-CoA <=> 3-Hydroxypropanoate. 3-Hydroxypropanoate + CoA <=> 3-Hydroxypropionyl-CoA + H2O (R03158, EC 3.1.2.4). Catalysed by 3-hydroxyisobutyryl-CoA hydrolase: Hibch (6553094).
(4) 3-Hydroxypropanoate <=> 3-Oxopropanoate. 3-Hydroxypropanoate + NAD+ <=> 3-Oxopropanoate + NADH + H+ (R01608, EC 1.1.1.59). Catalysed by 3-hydroxyisobutyrate/3-hydroxypropionate dehydrogenase: 6547189.
(5) 3-Oxopropanoate => Acetyl-CoA. 3-Oxopropanoate + CoA + NAD+ <=> Acetyl-CoA + CO2 + NADH + H+ (R00705, EC 1.2.1.18, 1.2.1.27). Catalysed by malonate-semialdehyde dehydrogenase (acetylating) / methylmalonate-semialdehyde dehydrogenase: 6555667. Alternatively: 3-Oxopropanoate + CoA + NADP+ <=> Acetyl-CoA + CO2 + NADPH + H+ (R00706, EC 1.2.1.18). Catalysed by malonate-semialdehyde dehydrogenase (acetylating) / methylmalonate-semialdehyde dehydrogenase: 6555667.

[Pyrimidine degradation, uracil => beta-alanine, thymine => 3-aminoisobutanoate (module M00046, complete in this genome)]
(1) Uracil <=> 5,6-Dihydrouracil. 5,6-Dihydrouracil + NADP+ <=> Uracil + NADPH + H+ (R00978, EC 1.3.1.2). Catalysed by dihydropyrimidine dehydrogenase (NADP+): su(r) (6549848).
(2) 5,6-Dihydrouracil <=> 3-Ureidopropionate. 5,6-Dihydrouracil + H2O <=> 3-Ureidopropionate (R02269, EC 3.5.2.2). Catalysed by dihydropyrimidinase: CRMP (6552686).
(3) 3-Ureidopropionate <=> beta-Alanine. 3-Ureidopropionate + H2O <=> beta-Alanine + CO2 + Ammonia (R00905, EC 3.5.1.6). Catalysed by beta-ureidopropionase: 6553313.
(4) New starting compound: Thymine => (R)-5,6-Dihydrothymine. (R)-5,6-Dihydrothymine + NADP+ <=> Thymine + NADPH + H+ (R01415, EC 1.3.1.2). Catalysed by dihydropyrimidine dehydrogenase (NADP+): su(r).
(5) (R)-5,6-Dihydrothymine => (R)-3-Ureidoisobutyrate. (R)-5,6-Dihydrothymine + H2O <=> (R)-3-Ureidoisobutyrate (R03055, EC 3.5.2.2). Catalysed by dihydropyrimidinase: CRMP.
(6) (R)-3-Ureidoisobutyrate => (R)-3-Amino-2-methylpropanoate. (R)-3-Ureidoisobutyrate + H2O <=> (R)-3-Amino-2-methylpropanoate + CO2 + Ammonia (R04666, EC 3.5.1.6). Catalysed by beta-ureidopropionase: 6553313.

[Further reactions]
  beta-Alanine <=> 3-Oxopropanoate. beta-Alanine + 2-Oxoglutarate <=> 3-Oxopropanoate + L-Glutamate (R00908, EC 2.6.1.19). Catalysed by 4-aminobutyrate aminotransferase / (S)-3-amino-2-methylpropionate transaminase: Gabat (6545784).
  Carnosine => beta-Alanine + L-Histidine. Carnosine + H2O <=> beta-Alanine + L-Histidine (R01166, EC 3.4.13.18). Catalysed by cytosolic nonspecific dipeptidase: 6542112, Cndp2 (6541545).
  L-Aspartate => beta-Alanine. L-Aspartate <=> beta-Alanine + CO2 (R00489, EC 4.1.1.11, 4.1.1.15). Catalysed by glutamate decarboxylase: Gad1 (6543573); sulfinoalanine decarboxylase / aspartate 1-decarboxylase: black (6542239), 6544546.
  Spermine => Spermidine + 3-Aminopropanal. Spermine + Oxygen + H2O <=> Spermidine + 3-Aminopropanal + Hydrogen peroxide (R09076, EC 1.5.3.16). Catalysed by spermine oxidase: 26526609.
  3-Aminopropanal => beta-Alanine. 3-Aminopropanal + NAD+ + H2O <=> beta-Alanine + NADH + H+ (R00904, EC 1.2.1.3). Catalysed by aldehyde dehydrogenase (NAD+): Aldh (6542130), 6555046; aldehyde dehydrogenase family 7 member A1: Aldh7A1 (6543557).
  4-Aminobutyraldehyde => 4-Aminobutanoate. 4-Aminobutyraldehyde + NAD+ + H2O <=> 4-Aminobutanoate + NADH + H+ (R02549, EC 1.2.1.3). Catalysed by aldehyde dehydrogenase (NAD+): Aldh, 6555046; aldehyde dehydrogenase family 7 member A1: Aldh7A1.

[Compounds on the reference map, across all species]
Acetyl-CoA; L-Aspartate; Malonyl-CoA; beta-Alanine; Propanoyl-CoA; Uracil; L-Histidine; 3-Oxopropanoate; Spermidine; 4-Aminobutanoate; Malonate; Carnosine; 5,6-Dihydrouracil; 4-Aminobutyraldehyde; Spermine; Propynoate; Pantothenate; Propenoyl-CoA; 1,3-Diaminopropane; 3-Hydroxypropanoate; N-Acetyl-beta-alanine; beta-Alanyl-N(pi)-methyl-L-histidine; beta-Alanyl-CoA; 3-Ureidopropionate; D-4'-Phosphopantothenate; Quinolinate; beta-Alanyl-L-arginine; beta-Alanyl-L-lysine; 3-Aminopropanal; 3-Hydroxypropionyl-CoA; beta-Nitropropanoate; 3-Aminopropiononitrile

[Modules complete in this genome]
  Pyrimidine degradation, uracil => beta-alanine, thymine => 3-aminoisobutanoate (M00046)
  Malonate semialdehyde pathway, propanoyl-CoA => acetyl-CoA (M00013)

[Related pathways]
  Fatty acid biosynthesis; Pyrimidine metabolism; Alanine, aspartate and glutamate metabolism; Arginine and proline metabolism; Propanoate metabolism; Pantothenate and CoA biosynthesis
